A KEGG organism pathway
Organism: Pantoea eucrina (Prokaryotes > Bacteria > Enterobacteria > Pantoea)
Projected from a reference pathway through KEGG orthologs, so not all of it need apply to this organism.

Reaction sequence 1:
(1) L-Valine <=> 3-Methyl-2-oxobutanoic acid. L-Valine + 2-Oxoglutarate <=> 3-Methyl-2-oxobutanoic acid + L-Glutamate (R01214, EC 2.6.1.42). Catalysed by branched-chain amino acid aminotransferase: LAC65_15265.
(2) 3-Methyl-2-oxobutanoic acid => 2-Dehydropantoate. 5,10-Methylenetetrahydrofolate + 3-Methyl-2-oxobutanoic acid + H2O <=> Tetrahydrofolate + 2-Dehydropantoate (R01226, EC 2.1.2.11). Catalysed by 3-methyl-2-oxobutanoate hydroxymethyltransferase: panB (LAC65_02765).
(3) 2-Dehydropantoate <=> (R)-Pantoate. (R)-Pantoate + NADP+ <=> 2-Dehydropantoate + NADPH + H+ (R02472, EC 1.1.1.169). Catalysed by 2-dehydropantoate 2-reductase: panE (LAC65_03760), LAC65_16760.
(4) New starting compound: L-Aspartate => beta-Alanine. L-Aspartate <=> beta-Alanine + CO2 (R00489, EC 4.1.1.11). Catalysed by aspartate 1-decarboxylase: panD (LAC65_02755).
(5) (R)-Pantoate + beta-Alanine => Pantothenate. ATP + (R)-Pantoate + beta-Alanine <=> AMP + Diphosphate + Pantothenate (R02473, EC 6.3.2.1). Catalysed by pantoate--beta-alanine ligase: panC (LAC65_02760).

Reaction sequence 2:
(1) Pantothenate => D-4'-Phosphopantothenate. ATP + Pantothenate <=> ADP + D-4'-Phosphopantothenate (R03018, EC 2.7.1.33). Catalysed by type I pantothenate kinase: coaA (LAC65_00710).
(2) D-4'-Phosphopantothenate => (R)-4'-Phosphopantothenoyl-L-cysteine. CTP + D-4'-Phosphopantothenate + L-Cysteine <=> CMP + Diphosphate + (R)-4'-Phosphopantothenoyl-L-cysteine (R04231, EC 6.3.2.5). Catalysed by phosphopantothenoylcysteine decarboxylase / phosphopantothenate---cysteine ligase: coaBC (LAC65_15680).
(3) (R)-4'-Phosphopantothenoyl-L-cysteine => Pantetheine 4'-phosphate. (R)-4'-Phosphopantothenoyl-L-cysteine <=> Pantetheine 4'-phosphate + CO2 (R03269, EC 4.1.1.36). Catalysed by phosphopantothenoylcysteine decarboxylase / phosphopantothenate---cysteine ligase: coaBC.
(4) Pantetheine 4'-phosphate <=> Dephospho-CoA. ATP + Pantetheine 4'-phosphate <=> Diphosphate + Dephospho-CoA (R03035, EC 2.7.7.3). Catalysed by pantetheine-phosphate adenylyltransferase: coaD (LAC65_15655).
(5) Dephospho-CoA => CoA. ATP + Dephospho-CoA <=> ADP + CoA (R00130, EC 2.7.1.24). Catalysed by dephospho-CoA kinase: coaE (LAC65_02645).

Further reactions:
  Pantetheine 4'-phosphate <=> Dephospho-CoA. Dephospho-CoA + H2O <=> Pantetheine 4'-phosphate + AMP (R03036, EC 3.6.1.9). Catalysed by nucleoside triphosphate diphosphatase: mazG (LAC65_12615).
  CoA + Apo-[acyl-carrier protein] => Acyl-carrier protein + Adenosine 3',5'-bisphosphate. CoA + Apo-[acyl-carrier protein] <=> Adenosine 3',5'-bisphosphate + Acyl-carrier protein (R01625, EC 2.7.8.7). Catalysed by holo-[acyl-carrier protein] synthase: acpS (LAC65_12025).
  Acyl-carrier protein => Pantetheine 4'-phosphate + Apo-[acyl-carrier protein]. Acyl-carrier protein + H2O <=> Pantetheine 4'-phosphate + Apo-[acyl-carrier protein] (R01623, EC 3.1.4.14). Catalysed by acyl carrier protein phosphodiesterase: LAC65_03660.
  Pyruvate => (S)-2-Acetolactate. (S)-2-Acetolactate + CO2 <=> 2 Pyruvate (R00226, EC 2.2.1.6). Catalysed by acetolactate synthase I/II/III large subunit: ilvI (LAC65_02525), ilvG (LAC65_15275), alsS (LAC65_16310); acetolactate synthase I/III small subunit: ilvN (LAC65_02530); acetolactate synthase II small subunit: ilvM (LAC65_15270).
  (S)-2-Acetolactate => (R)-2,3-Dihydroxy-3-methylbutanoate. (R)-2,3-Dihydroxy-3-methylbutanoate + NADP+ <=> (S)-2-Acetolactate + NADPH + H+ (R04439, EC 1.1.1.86). Catalysed by ketol-acid reductoisomerase: ilvC (LAC65_15245).
  (R)-2,3-Dihydroxy-3-methylbutanoate => 3-Methyl-2-oxobutanoic acid. (R)-2,3-Dihydroxy-3-methylbutanoate <=> 3-Methyl-2-oxobutanoic acid + H2O (R04441, EC 4.2.1.9). Catalysed by dihydroxy-acid dehydratase: ilvD (LAC65_15260).
  Pantetheine => Pantetheine 4'-phosphate. ATP + Pantetheine <=> ADP + Pantetheine 4'-phosphate (R02971, EC 2.7.1.33). Catalysed by type I pantothenate kinase: coaA.
  N-((R)-Pantothenoyl)-L-cysteine => (R)-4'-Phosphopantothenoyl-L-cysteine. ATP + N-((R)-Pantothenoyl)-L-cysteine <=> ADP + (R)-4'-Phosphopantothenoyl-L-cysteine (R04391, EC 2.7.1.33). Catalysed by type I pantothenate kinase: coaA.

This pathway is Pantothenate and CoA biosynthesis - Pantoea eucrina.
KEGG pathway per00770
Class: Metabolism > Metabolism of cofactors and vitamins

Modules complete in this genome:
  Valine/isoleucine biosynthesis, pyruvate => valine / 2-oxobutanoate => isoleucine (M00019)
  Pantothenate biosynthesis, valine/L-aspartate => pantothenate (M00119)
  Coenzyme A biosynthesis, pantothenate => CoA (M00120)
